Organism: Vineibacter terrae. Proteins placed by automatic annotation (unreviewed entries).

Sub-pathway: malonyl-CoA from acetyl-CoA
Step 1 of 1: biotin carboxylase (EC 6.3.4.14). Genes: accC (FHP25_17590, A0A5C8PL26)
  N(6)-biotinyl-L-lysyl-[protein] + hydrogencarbonate + ATP = N(6)-carboxybiotinyl-L-lysyl-[protein] + ADP + phosphate + H(+) [RHEA:13501]
Step 1 of 1: acetyl-CoA carboxytransferase (EC 2.1.3.15). Genes: accD (FHP25_15800, A0A5C8PLJ0), accA (FHP25_10155, A0A5C8PPP6)
  N(6)-carboxybiotinyl-L-lysyl-[protein] + acetyl-CoA = N(6)-biotinyl-L-lysyl-[protein] + malonyl-CoA [RHEA:54728]

Not placed at a step:
Other members. Genes: FHP25_16635 (A0A5C8PLL2), FHP25_10625 (A0A5C8PQL0)

Pathway: malonyl-CoA biosynthesis (lipid metabolism) in Vineibacter terrae.
